L-threonine biosynthesis in Flavobacterium weaverense

Class: Amino-acid biosynthesis. Proteins placed by automatic annotation (unreviewed entries).

Sub-pathway: L-threonine from L-aspartate
Step 1 of 5: aspartate kinase (EC 2.7.2.4). Genes: BC961_1285 (A0A3M0A454)
  L-aspartate + ATP = 4-phospho-L-aspartate + ADP [RHEA:23776]
Step 1 of 5: aspartate kinase (EC 2.7.2.4); homoserine dehydrogenase (EC 1.1.1.3). Genes: BC961_1354 (A0A3L9ZXB9), BC961_1834 (A0A3M0A0F1)
  L-aspartate + ATP = 4-phospho-L-aspartate + ADP [RHEA:23776]
  L-homoserine + NAD(+) = L-aspartate 4-semialdehyde + NADH + H(+) [RHEA:15757]
  L-homoserine + NADP(+) = L-aspartate 4-semialdehyde + NADPH + H(+) [RHEA:15761]
Step 2 of 5: aspartate-semialdehyde dehydrogenase (EC 1.2.1.11). Genes: asd (BC961_0801, A0A3M0A299)
  L-aspartate 4-semialdehyde + phosphate + NADP(+) = 4-phospho-L-aspartate + NADPH + H(+) [RHEA:24284]
Step 4 of 5: homoserine kinase (EC 2.7.1.39). Genes: thrB (BC961_1835, A0A3L9ZUP3)
  L-homoserine + ATP = O-phospho-L-homoserine + ADP + H(+) [RHEA:13985]
Step 5 of 5: threonine synthase (EC 4.2.3.1). Genes: BC961_1836 (A0A3L9ZUS5)
  O-phospho-L-homoserine + H2O = L-threonine + phosphate [RHEA:10840]
